Pathway: Starch and sucrose metabolism - Chlamydia caviae
KEGG pathway cca00500
Organism: Chlamydia caviae (Prokaryotes > Bacteria > Chlamydiota > Chlamydia)
Derived from the reference map by orthology, which does not show that the pathway is active here.
Class: Metabolism > Carbohydrate metabolism

Glycogen biosynthesis, glucose-1P => glycogen/starch (module M00854, complete in this genome):
(1) D-Glucose 1-phosphate => UDP-glucose. Reaction R00289. No gene is listed for this step.
(2) UDP-glucose => Amylose. Reaction R00292. No gene is listed for this step.
(3) From the substrate of step 1: D-Glucose 1-phosphate => ADP-glucose. ATP + D-Glucose 1-phosphate <=> Diphosphate + ADP-glucose (R00948, EC 2.7.7.27). Catalysed by glucose-1-phosphate adenylyltransferase: glgC (CCA_00133).
(4) ADP-glucose => Amylose. ADP-glucose + Amylose <=> ADP + Amylose (R02421, EC 2.4.1.21). Catalysed by starch synthase: glgA (CCA_00821).
(5) Amylose <=> Starch (R02110, EC 2.4.1.18). Catalysed by 1,4-alpha-glucan branching enzyme: glgB (CCA_00268).

Further reactions:
  Starch => Maltodextrin. Starch + n H2O <=> (n+1) Maltodextrin (R11261, EC 3.2.1.68). Catalysed by isoamylase: CCA_00408.
  Starch => D-Glucose 1-phosphate. Starch + Orthophosphate <=> Amylose + D-Glucose 1-phosphate (R02111, EC 2.4.1.1). Catalysed by glycogen phosphorylase: glgP (CCA_00475); 4-alpha-glucanotransferase: malQ (CCA_00456).
  D-Glucose 6-phosphate <=> D-Fructose 6-phosphate (R00771, EC 5.3.1.9). Catalysed by glucose-6-phosphate isomerase: pgi (CCA_00736).
  Maltose => D-Glucose + Amylose. Amylose + n D-Glucose <=> n Maltose (R05196, EC 2.4.1.25). Catalysed by 4-alpha-glucanotransferase: malQ.

Modules complete in this genome:
  Glycogen biosynthesis, glucose-1P => glycogen/starch (M00854)
